Heme biosynthesis in Pelodictyon luteolum DSM 273

Genome GCF_000012485.1 (Chlorobiota); 11 of 14 orthologous groups present.

- GlnS, Glutamyl-tRNA synthetase (COG0008; EC 6.1.1.17): PLUT_RS08890 (WP_041464184.1, 502 aa)
  tRNA(Glu) + L-glutamate + ATP = L-glutamyl-tRNA(Glu) + AMP + diphosphate
- HemA, Glutamyl-tRNA reductase (COG0373; EC 1.2.1.70): PLUT_RS07390 (WP_011358157.1, 425 aa)
  (S)-4-amino-5-oxopentanoate + tRNA(Glu) + NADP(+) = L-glutamyl-tRNA(Glu) + NADPH + H(+)
- HemL, Glutamate-1-semialdehyde aminotransferase (COG0001; EC 5.4.3.8): PLUT_RS10535 (WP_011358750.1, 431 aa)
  (S)-4-amino-5-oxopentanoate = 5-aminolevulinate
- HemB, Delta-aminolevulinic acid dehydratase (porphobilinogen synthase) (COG0113; EC 4.2.1.24): PLUT_RS07435 (WP_041463863.1, 328 aa)
  2 5-aminolevulinate = porphobilinogen + 2 H2O + H(+)
- HemC, Porphobilinogen deaminase (COG0181; EC 2.5.1.61): PLUT_RS07395 (WP_011358158.1, 313 aa)
  4 porphobilinogen + H2O = hydroxymethylbilane + 4 NH4(+)
- HemD, Uroporphyrinogen-III synthase (COG1587; EC 4.2.1.75): PLUT_RS00250 (WP_041463954.1, 455 aa), PLUT_RS07400 (WP_011358159.1, 248 aa)
  hydroxymethylbilane = uroporphyrinogen III + H2O
- HemE, Uroporphyrinogen-III decarboxylase (COG0407; EC 4.1.1.37): PLUT_RS10305 (WP_011358704.1, 351 aa)
  uroporphyrinogen III + 4 H(+) = coproporphyrinogen III + 4 CO2
- HemN, Coproporphyrinogen III oxidase, SAM-dependent (COG0635; EC 1.3.98.3): PLUT_RS01165 (WP_011356985.1, 371 aa), PLUT_RS08170 (WP_011358305.1, 474 aa)
  coproporphyrinogen III + 2 S-adenosyl-L-methionine = protoporphyrinogen IX + 2 5'-deoxyadenosine + 2 L-methionine + 2 CO2
- HemY, Protoporphyrinogen IX oxidase (COG1232; EC 1.3.3.4): PLUT_RS01510 (WP_041463724.1, 397 aa)
  protoporphyrinogen IX + 3 O2 = protoporphyrin IX + 3 H2O2
- HemH, Protoheme ferro-lyase (ferrochelatase) (COG0276; EC 4.99.1.1): PLUT_RS00540 (WP_041463964.1, 323 aa), PLUT_RS03890 (WP_041463787.1, 354 aa)
- CysG2, Siroheme synthase (precorrin-2 oxidase/ferrochelatase domain) (COG1648; EC 1.3.1.76): PLUT_RS00245 (WP_011356815.1, 155 aa), PLUT_RS08065 (WP_041463880.1, 150 aa)
  precorrin-2 + NAD(+) = sirohydrochlorin + NADH + 2 H(+)
Not found in this genome: HemF (COG0408), FldA (COG0716), HemJ (COG1981)
